Organism: Nostoc azollae 0708, genome GCF_000196515.1 (Cyanobacteriota); 5 of 8 orthologous groups of one pathway present.

- MET3, Sulfate adenylyltransferase small subunit (COG2046; EC 2.7.7.4): AAZO_RS07565 (WP_013190779.1, 396 aa)
  sulfate + ATP + H(+) = adenosine 5'-phosphosulfate + diphosphate
- CysH, Phosphoadenylyl sulfate (PAPS) reductase (COG0175; EC 1.8.4.8): AAZO_RS15735 (WP_013192000.1, 234 aa)
  [thioredoxin]-disulfide + sulfite + adenosine 3',5'-bisphosphate + 2 H(+) = [thioredoxin]-dithiol + 3'-phosphoadenylyl sulfate
- CysI, Sulfite reductase beta subunit (hemoprotein) (COG0155; EC 1.8.1.2): AAZO_RS00565 (WP_013189787.1, 494 aa), AAZO_RS23910 (WP_013193141.1, 637 aa)
  hydrogen sulfide + 3 NADP(+) + 3 H2O = sulfite + 3 NADPH + 4 H(+)
- CysE, Serine acetyltransferase (COG1045; EC 2.3.1.30): AAZO_RS05475 (WP_013190479.1, 256 aa), AAZO_RS06595 (WP_013190646.1, 225 aa)
  L-serine + acetyl-CoA = O-acetyl-L-serine + CoA
- CysK, Cysteine synthase (COG0031; EC 2.5.1.47): AAZO_RS16120 (WP_013192061.1, 313 aa), AAZO_RS17985 (WP_013192330.1, 320 aa)
  O-acetyl-L-serine + hydrogen sulfide = L-cysteine + acetate
Not found in this genome: CysN (COG2895), CysC (COG0529), CysJ (COG0369)

Pathway or system: Cysteine biosynthesis.
